# Base excision repair - Mycoplasmopsis californica ST-6
KEGG pathway mcr03410
Organism: Mycoplasmopsis californica ST-6 (Prokaryotes > Bacteria > Mycoplasmatota > Mycoplasmopsis)
Genes are placed on KEGG's reference pathway by orthology. The organism may not use every step.
Class: Genetic Information Processing > Replication and repair

[Genes]
ung (MCFN_02530): uracil-DNA glycosylase [K03648; EC 3.2.2.27]
fpg (MCFN_01965): formamidopyrimidine-DNA glycosylase [K10563; EC 3.2.2.23, 4.2.99.18]
nfo (MCFN_02100): endonuclease IV [K01151; EC 3.1.21.2]
ligA (MCFN_01485): DNA ligase [K01972; EC 6.5.1.2]
